Ribosome 30S subunit in Pseudooceanicola algae Lw-13e

Genome GCF_003590145.2 (Alphaproteobacteria); 20 of 21 orthologous groups present.

- RpsA, Ribosomal protein S1 (COG0539): PSAL_RS15975 (WP_269212607.1, 605 aa)
- RpsB, Ribosomal protein S2 (COG0052): PSAL_RS03990 (WP_119839988.1, 256 aa)
- RpsC, Ribosomal protein S3 (COG0092): PSAL_RS10165 (WP_119839470.1, 237 aa)
- RpsD, Ribosomal protein S4 or related protein (COG0522): PSAL_RS16645 (WP_119838680.1, 206 aa)
- RpsE, Ribosomal protein S5 (COG0098): PSAL_RS10105 (WP_119839480.1, 190 aa)
- RpsF, Ribosomal protein S6 (COG0360): PSAL_RS05855 (WP_119840779.1, 118 aa)
- RpsG, Ribosomal protein S7 (COG0049): PSAL_RS10230 (WP_119840826.1, 156 aa)
- RpsH, Ribosomal protein S8 (COG0096): PSAL_RS10120 (WP_119839477.1, 130 aa)
- RpsI, Ribosomal protein S9 (COG0103): PSAL_RS03760 (WP_119839949.1, 161 aa)
- RpsJ, Ribosomal protein S10 (COG0051): PSAL_RS10215 (WP_010137465.1, 101 aa)
- RpsK, Ribosomal protein S11 (COG0100): PSAL_RS10070 (WP_068289152.1, 130 aa)
- RpsL, Ribosomal protein S12 (COG0048): PSAL_RS10235 (WP_097145475.1, 123 aa)
- RpsM, Ribosomal protein S13 (COG0099): PSAL_RS10075 (WP_119839486.1, 122 aa)
- RpsN, Ribosomal protein S14 (COG0199): PSAL_RS10125 (WP_119839476.1, 101 aa)
- RpsO, Ribosomal protein S15P/S13E (COG0184): PSAL_RS14450 (WP_119839277.1, 89 aa)
- RpsP, Ribosomal protein S16 (COG0228): PSAL_RS11555 (WP_119840285.1, 120 aa)
- RpsQ, Ribosomal protein S17 (COG0186): PSAL_RS10145 (WP_119839473.1, 76 aa)
- RpsR, Ribosomal protein S18 (COG0238): PSAL_RS05860 (WP_119840780.1, 75 aa)
- RpsS, Ribosomal protein S19 (COG0185): PSAL_RS10175 (WP_119839468.1, 92 aa)
- RpsT, Ribosomal protein S20 (COG0268): PSAL_RS12820 (WP_119841024.1, 87 aa)
Not found in this genome: RpsU (COG0828)
